# Pentose phosphate pathway - Mycolicibacterium sp. HK-90
KEGG pathway myh00030
Organism: Mycolicibacterium sp. HK-90 (Prokaryotes > Bacteria > Actinomycetota > Mycolicibacterium)
Projected from a reference pathway through KEGG orthologs, so not all of it need apply to this organism.
Class: Metabolism > Carbohydrate metabolism

[Pentose phosphate pathway (Pentose phosphate cycle) (module M00004, complete in this genome)]
1) beta-D-Glucose 6-phosphate => D-Glucono-1,5-lactone 6-phosphate. beta-D-Glucose 6-phosphate + NADP+ <=> D-Glucono-1,5-lactone 6-phosphate + NADPH + H+ (R02736, EC 1.1.1.363, 1.1.1.49). Catalysed by glucose-6-phosphate 1-dehydrogenase: zwf (QU592_14600). Alternatively: beta-D-Glucose 6-phosphate + NAD+ <=> D-Glucono-1,5-lactone 6-phosphate + NADH + H+ (R10907, EC 1.1.1.363). Catalysed by glucose-6-phosphate 1-dehydrogenase: zwf.
2) D-Glucono-1,5-lactone 6-phosphate => 6-Phospho-D-gluconate. D-Glucono-1,5-lactone 6-phosphate + H2O <=> 6-Phospho-D-gluconate (R02035, EC 3.1.1.31). Catalysed by 6-phosphogluconolactonase: pgl (QU592_14590).
3) 6-Phospho-D-gluconate => D-Ribulose 5-phosphate. 6-Phospho-D-gluconate + NADP+ <=> D-Ribulose 5-phosphate + CO2 + NADPH + H+ (R01528, EC 1.1.1.44). Catalysed by 6-phosphogluconate dehydrogenase: gnd (QU592_00015), gndA (QU592_17000). Alternatively: 6-Phospho-D-gluconate + NAD+ <=> D-Ribulose 5-phosphate + CO2 + NADH + H+ (R10221, EC 1.1.1.343). Catalysed by 6-phosphogluconate dehydrogenase: gnd, gndA.
4) D-Ribulose 5-phosphate <=> D-Xylulose 5-phosphate (R01529, EC 5.1.3.1). Catalysed by ribulose-phosphate 3-epimerase: rpe (QU592_14425).
5) From the product of step 3: D-Ribulose 5-phosphate <=> D-Ribose 5-phosphate. D-Ribose 5-phosphate <=> D-Ribulose 5-phosphate (R01056, EC 5.3.1.6). Catalysed by ribose 5-phosphate isomerase B: QU592_04235, QU592_20605.
6) D-Ribose 5-phosphate + D-Xylulose 5-phosphate <=> Sedoheptulose 7-phosphate + D-Glyceraldehyde 3-phosphate. Sedoheptulose 7-phosphate + D-Glyceraldehyde 3-phosphate <=> D-Ribose 5-phosphate + D-Xylulose 5-phosphate (R01641, EC 2.2.1.1). Catalysed by transketolase: QU592_04260, QU592_04265, tkt (QU592_14610).
7) Sedoheptulose 7-phosphate + D-Glyceraldehyde 3-phosphate <=> D-Erythrose 4-phosphate + D-Fructose 6-phosphate (R08575, EC 2.2.1.2). Catalysed by transaldolase: tal (QU592_14605).
8) D-Erythrose 4-phosphate + D-Xylulose 5-phosphate <=> D-Fructose 6-phosphate + D-Glyceraldehyde 3-phosphate. D-Fructose 6-phosphate + D-Glyceraldehyde 3-phosphate <=> D-Erythrose 4-phosphate + D-Xylulose 5-phosphate (R01067, EC 2.2.1.1). Catalysed by transketolase: QU592_04260, QU592_04265, tkt.
9) D-Fructose 6-phosphate <=> alpha-D-Glucose 6-phosphate. alpha-D-Glucose 6-phosphate <=> D-Fructose 6-phosphate (R13199, EC 5.3.1.9). Catalysed by glucose-6-phosphate isomerase: pgi (QU592_25085).
10) alpha-D-Glucose 6-phosphate <=> beta-D-Glucose 6-phosphate (R02739, EC 5.3.1.9). Catalysed by glucose-6-phosphate isomerase: pgi.

[Formaldehyde assimilation, ribulose monophosphate pathway (module M00345, partly present)]
1) D-Ribulose 5-phosphate + Formaldehyde <=> D-arabino-Hex-3-ulose 6-phosphate. Reaction R05338. No gene is listed for this step.
2) D-arabino-Hex-3-ulose 6-phosphate <=> D-Fructose 6-phosphate. Reaction R05339. No gene is listed for this step.
3) D-Fructose 6-phosphate => D-Fructose 1,6-bisphosphate. ATP + D-Fructose 6-phosphate <=> ADP + D-Fructose 1,6-bisphosphate (R00756, EC 2.7.1.11). Catalysed by ATP-dependent phosphofructokinase / diphosphate-dependent phosphofructokinase: QU592_11030.
4) D-Fructose 1,6-bisphosphate <=> D-Glyceraldehyde 3-phosphate. D-Fructose 1,6-bisphosphate <=> Glycerone phosphate + D-Glyceraldehyde 3-phosphate (R01068, EC 4.1.2.13). Catalysed by fructose-bisphosphate aldolase, class I: QU592_16460; fructose-bisphosphate aldolase, class II: fbaA (QU592_03940).

[Further reactions]
  2-Dehydro-3-deoxy-6-phospho-D-gluconate <=> D-Glyceraldehyde 3-phosphate + Pyruvate (R05605, EC 4.1.2.14). Catalysed by 2-dehydro-3-deoxyphosphogluconate aldolase / (4S)-4-hydroxy-2-oxoglutarate aldolase: QU592_17710.
  D-Ribose 5-phosphate <=> 5-Phospho-alpha-D-ribose 1-diphosphate. ATP + D-Ribose 5-phosphate <=> AMP + 5-Phospho-alpha-D-ribose 1-diphosphate (R01049, EC 2.7.6.1). Catalysed by ribose-phosphate pyrophosphokinase: QU592_24455.
  2-Dehydro-3-deoxy-D-gluconate => 2-Dehydro-3-deoxy-6-phospho-D-gluconate. ATP + 2-Dehydro-3-deoxy-D-gluconate <=> ADP + 2-Dehydro-3-deoxy-6-phospho-D-gluconate (R01541, EC 2.7.1.45). Catalysed by 2-dehydro-3-deoxygluconokinase: QU592_17695.
  D-Xylulose 5-phosphate => D-Glyceraldehyde 3-phosphate. D-Xylulose 5-phosphate + Orthophosphate <=> Acetyl phosphate + D-Glyceraldehyde 3-phosphate + H2O (R01621, EC 4.1.2.9). Catalysed by xylulose-5-phosphate/fructose-6-phosphate phosphoketolase: QU592_16885.
  D-Fructose 6-phosphate <=> D-Fructose 1,6-bisphosphate. Diphosphate + D-Fructose 6-phosphate <=> Orthophosphate + D-Fructose 1,6-bisphosphate (R00764, EC 2.7.1.90). Catalysed by ATP-dependent phosphofructokinase / diphosphate-dependent phosphofructokinase: QU592_11030.
  D-Fructose 1,6-bisphosphate => D-Fructose 6-phosphate. D-Fructose 1,6-bisphosphate + H2O <=> D-Fructose 6-phosphate + Orthophosphate (R00762, EC 3.1.3.11). Catalysed by fructose-1,6-bisphosphatase II: glpX (QU592_23680).
  alpha-D-Glucose 6-phosphate <=> beta-D-Fructose 6-phosphate (R02740, EC 5.3.1.9). Catalysed by glucose-6-phosphate isomerase: pgi.
  D-Gluconic acid => 6-Phospho-D-gluconate. ATP + D-Gluconic acid <=> ADP + 6-Phospho-D-gluconate (R01737, EC 2.7.1.12). Catalysed by gluconokinase: QU592_15540.
  D-Ribose <=> D-Ribose 5-phosphate. ATP + D-Ribose <=> ADP + D-Ribose 5-phosphate (R01051, EC 2.7.1.15). Catalysed by ribokinase: QU592_20255.
  alpha-D-Ribose 1-phosphate <=> D-Ribose 5-phosphate (R01057, EC 5.4.2.2). Catalysed by phosphoglucomutase: pgm (QU592_09995).
  2-Deoxy-D-ribose 5-phosphate <=> D-Glyceraldehyde 3-phosphate. 2-Deoxy-D-ribose 5-phosphate <=> D-Glyceraldehyde 3-phosphate + Acetaldehyde (R01066, EC 4.1.2.4). Catalysed by deoxyribose-phosphate aldolase: deoC (QU592_04835).
  Deoxyribose <=> 2-Deoxy-D-ribose 5-phosphate. 2-Deoxy-D-ribose 5-phosphate + ADP <=> Deoxyribose + ATP (R02750, EC 2.7.1.15). Catalysed by ribokinase: QU592_20255.

[Modules complete in this genome]
  Pentose phosphate pathway (Pentose phosphate cycle) (M00004)
  PRPP biosynthesis, ribose-5P => PRPP (M00005)
  Pentose phosphate pathway, oxidative phase, glucose-6P => ribulose-5P (M00006)
  Pentose phosphate pathway, non-oxidative phase, fructose-6P => ribose-5P (M00007)
